LPS lipid A biosynthesis in Photobacterium chitinilyticum

Class: Bacterial outer membrane biogenesis. Proteins placed by automatic annotation (unreviewed entries).

Member: glucosamine-1-phosphate N-acetyltransferase (EC 2.3.1.157); UDP-N-acetylglucosamine diphosphorylase (EC 2.7.7.23). Genes: glmU (EDI28_23170, A0A3S3R615)
  alpha-D-glucosamine 1-phosphate + acetyl-CoA = N-acetyl-alpha-D-glucosamine 1-phosphate + CoA + H(+) [RHEA:13725]
  N-acetyl-alpha-D-glucosamine 1-phosphate + UTP + H(+) = UDP-N-acetyl-alpha-D-glucosamine + diphosphate [RHEA:13509]
Member: UDP-3-O-(3-hydroxymyristoyl)glucosamine N-acyltransferase (EC 2.3.1.191). Genes: lpxD (EDI28_22410, A0A3S3QM70)
  a UDP-3-O-[(3R)-3-hydroxyacyl]-alpha-D-glucosamine + a (3R)-hydroxyacyl-[ACP] = a UDP-2-N,3-O-bis[(3R)-3-hydroxyacyl]-alpha-D-glucosamine + holo-[ACP] + H(+) [RHEA:53836]
Member: lipid-A-disaccharide synthase (EC 2.4.1.182). Genes: lpxB (EDI28_22425, A0A3S4TII2)
  a lipid X + a UDP-2-N,3-O-bis[(3R)-3-hydroxyacyl]-alpha-D-glucosamine = a lipid A disaccharide + UDP + H(+) [RHEA:67828]
